Photosynthesis > calvin cycle > ribulose-1,5-bisphosphat carboxylase/oxygenase (RuBisCo) activity > RuBisCo heterodimer > small subunit
Anthoceros agrestis, MapMan bin assignment (PLAZA 5.0)

Identifier: 1.2.1.1.2
Parent bin: Photosynthesis > calvin cycle > ribulose-1,5-bisphosphat carboxylase/oxygenase (RuBisCo) activity > RuBisCo heterodimer

Genes assigned to this bin (5):
AagrBONN_evm.TU.Sc2ySwM_117.3163, AagrBONN_evm.TU.Sc2ySwM_340.261, AagrBONN_evm.TU.Sc2ySwM_344.2064, AagrBONN_evm.TU.Sc2ySwM_344.2836, AagrBONN_evm.TU.Sc2ySwM_344.4068
